EMBL GEMs Sporolactobacillus laevolacticus DSM 442: Arginine and proline metabolism
Organism: Sporolactobacillus laevolacticus DSM 442
27 reactions and 30 genes.
The model file names no subsystems; reactions are grouped by the subsystem or pathway that their identifiers have in BiGG, VMH, KEGG or MetaCyc, so a group may be only a fragment of its pathway.

1. Acetylornithine deacetylase (ACODA), EC 3.5.1.16
   N2-Acetyl-L-ornithine + H2O => Acetate + Ornithine  (cytosol)
   Genes: WP_023510904.1 or WP_031263742.1

2. Ornithine carbamoyltransferase (OCBT), EC 2.1.3.3
   Carbamoyl phosphate + Ornithine <=> L-Citrulline + H+ + Phosphate  (cytosol)
   Genes: WP_023509609.1

3. Argininosuccinate synthase (ARGSS), EC 6.3.4.5
   L-Aspartate + ATP + L-Citrulline => AMP + N(omega)-(L-Arginino)succinate + H+ + Diphosphate  (cytosol)
   Genes: WP_023509607.1

4. Argininosuccinate lyase (ARGSL), EC 4.3.2.1
   N(omega)-(L-Arginino)succinate <=> L-Arginine + Fumarate  (cytosol)
   Genes: WP_023509606.1

5. Arginine decarboxylase (ARGDC), EC 4.1.1.19
   L-Arginine + H+ => Agmatine + CO2  (cytosol)
   Genes: WP_023510957.1

6. Ornithine cyclodeaminase (ORNCD), EC 4.3.1.12
   Ornithine => Ammonium + L-Proline  (cytosol)
   Genes: WP_023510685.1

7. Ornithine Decarboxylase (ORNDC), EC 4.1.1.17
   H+ + Ornithine => CO2 + Putrescine  (cytosol)
   Genes: WP_023510957.1

8. Putrescine Transaminase (PTRCTA), EC 2.6.1.82
   2-Oxoglutarate + Putrescine => 4-Aminobutanal + L-Glutamate  (cytosol)
   Genes: WP_023509627.1

9. Aminobutyraldehyde dehydrogenase (ABUTD), EC 1.2.1.3
   4-Aminobutanal + H2O + Nicotinamide adenine dinucleotide => 4-Aminobutanoate + 2 H+ + Nicotinamide adenine dinucleotide - reduced  (cytosol)

10. 4-aminobutyrate transaminase (ABTA), EC 2.6.1.19
   4-Aminobutanoate + 2-Oxoglutarate => L-Glutamate + Succinic semialdehyde  (cytosol)
   Genes: WP_023509516.1 or WP_023509612.1 or WP_023509627.1 or WP_023510912.1

11. N-acetylglutamate synthase (ACGS), EC 2.3.1.1
   Acetyl-CoA + L-Glutamate => N-Acetyl-L-glutamate + Coenzyme A + H+  (cytosol)
   Genes: WP_023509614.1

12. Acetylglutamate kinase (ACGK), EC 2.7.2.8
   N-Acetyl-L-glutamate + ATP => N-Acetyl-L-glutamyl 5-phosphate + ADP  (cytosol)
   Genes: WP_023509613.1

13. N-acetyl-g-glutamyl-phosphate reductase (AGPR), EC 1.2.1.38
   N-Acetyl-L-glutamate 5-semialdehyde + Nicotinamide adenine dinucleotide phosphate + Phosphate <=> N-Acetyl-L-glutamyl 5-phosphate + H+ + Nicotinamide adenine dinucleotide phosphate - reduced  (cytosol)
   Genes: WP_023508343.1 or WP_023509615.1

14. Acetylornithine transaminase (ACOTA), EC 2.6.1.11
   N2-Acetyl-L-ornithine + 2-Oxoglutarate <=> N-Acetyl-L-glutamate 5-semialdehyde + L-Glutamate  (cytosol)
   Genes: WP_023509612.1

15. N-acetylornithine deacetylase (NACODA)
   N-Acetyl-L-glutamate 5-semialdehyde + H2O => Acetate + L-Glutamate 5-semialdehyde  (cytosol)
   Genes: WP_023510904.1 or WP_031263742.1

16. L-glutamate 5-semialdehyde dehydratase (spontaneous) (G5SADs)
   L-Glutamate 5-semialdehyde => 1-Pyrroline-5-carboxylate + H+ + H2O  (cytosol)
   Genes: none (spontaneous)

17. Pyrroline-5-carboxylate reductase (P5CR), EC 1.5.1.2
   1-Pyrroline-5-carboxylate + 2 H+ + Nicotinamide adenine dinucleotide phosphate - reduced => Nicotinamide adenine dinucleotide phosphate + L-Proline  (cytosol)
   Genes: WP_023508514.1 or WP_023510612.1 or WP_023510716.1

18. Pyrroline-5-carboxylate reductase(nadh) (P5CRx), EC 1.5.99.8
   1-Pyrroline-5-carboxylate + 2 H+ + Nicotinamide adenine dinucleotide - reduced => Nicotinamide adenine dinucleotide + L-Proline  (cytosol)
   Genes: WP_023510716.1

19. Glutamate 5-kinase (GLU5K), EC 2.7.2.11
   ATP + L-Glutamate => ADP + L-Glutamate 5-phosphate  (cytosol)
   Genes: WP_023510272.1

20. Glutamate-5-semialdehyde dehydrogenase (G5SD), EC 1.2.1.41
   L-Glutamate 5-phosphate + H+ + Nicotinamide adenine dinucleotide phosphate - reduced => L-Glutamate 5-semialdehyde + Nicotinamide adenine dinucleotide phosphate + Phosphate  (cytosol)
   Genes: WP_023510271.1

21. Succinate-semialdehyde dehydrogenase (NAD) (SSALx), EC 1.2.1.24
   H2O + Nicotinamide adenine dinucleotide + Succinic semialdehyde => 2 H+ + Nicotinamide adenine dinucleotide - reduced + Succinate  (cytosol)
   Genes: WP_031264143.1

22. Succinate-semialdehyde dehydrogenase (NADP) (SSALy), EC 1.2.1.79
   H2O + Nicotinamide adenine dinucleotide phosphate + Succinic semialdehyde => 2 H+ + Nicotinamide adenine dinucleotide phosphate - reduced + Succinate  (cytosol)
   Genes: WP_023510907.1 or WP_031264143.1

23. Spermidine synthase (SPMS), EC 2.5.1.16
   S-Adenosylmethioninamine + Putrescine => 5-Methylthioadenosine + H+ + Spermidine  (cytosol)
   Genes: WP_023510956.1

24. Methylthioadenosine nucleosidase (MTAN), EC 3.2.2.9
   5-Methylthioadenosine + H2O => 5-Methylthio-D-ribose + Adenine  (cytosol)
   Genes: WP_023508532.1

25. Adenosylmethionine decarboxylase (ADMDC), EC 4.1.1.50
   S-Adenosyl-L-methionine + H+ => S-Adenosylmethioninamine + CO2  (cytosol)
   Genes: WP_031264122.1

26. Aminopeptidase (pro-gly) (AMPTASEPG)
   H2O + L-Prolinylglycine => Glycine + L-Proline  (cytosol)
   Genes: WP_031263975.1

27. Carbamoyl-phosphate synthase (glutamine-hydrolysing) (CBPS), EC 6.3.5.5
   2 ATP + L-Glutamine + H2O + Bicarbonate => 2 ADP + Carbamoyl phosphate + L-Glutamate + 2 H+ + Phosphate  (cytosol)
   Genes: (WP_023508963.1 and WP_023508964.1) or (WP_023509610.1 and WP_031263763.1)